Organism: Flagellimonas sediminis. Proteins placed by automatic annotation (unreviewed entries).

Sub-pathway: malonyl-CoA from acetyl-CoA
Step 1 of 1: biotin carboxylase (EC 6.3.4.14). Genes: accC (GTK07_01750, A0A6I5KMW5)
  N(6)-biotinyl-L-lysyl-[protein] + hydrogencarbonate + ATP = N(6)-carboxybiotinyl-L-lysyl-[protein] + ADP + phosphate + H(+) [RHEA:13501]
Step 1 of 1: acetyl-CoA carboxytransferase (EC 2.1.3.15). Genes: accD (GTK07_15070, A0A6I5KXX5), accA (GTK07_17290, A0A6I5L3N6)
  N(6)-carboxybiotinyl-L-lysyl-[protein] + acetyl-CoA = N(6)-biotinyl-L-lysyl-[protein] + malonyl-CoA [RHEA:54728]

Not placed at a step:
Other members. Genes: accC (GTK07_14300, A0A6I5L482)

Pathway: malonyl-CoA biosynthesis (lipid metabolism) in Flagellimonas sediminis.
